Protoporphyrin-IX biosynthesis in Armillaria gallica

Class: Porphyrin-containing compound metabolism. Proteins placed by automatic annotation (unreviewed entries).

Sub-pathway: 5-aminolevulinate from glycine
Step 1 of 1: 5-aminolevulinate synthase (EC 2.3.1.37). Genes: ARMGADRAFT_914611 (A0A2H3E4C1)
  succinyl-CoA + glycine + H(+) = 5-aminolevulinate + CO2 + CoA [RHEA:12921]

Sub-pathway: coproporphyrinogen-III from 5-aminolevulinate
Step 1 of 4: porphobilinogen synthase (EC 4.2.1.24). Genes: ARMGADRAFT_932092 (A0A2H3DTD9)
  2 5-aminolevulinate = porphobilinogen + 2 H2O + H(+) [RHEA:24064]
Step 4 of 4: uroporphyrinogen decarboxylase (EC 4.1.1.37). Genes: ARMGADRAFT_1005582 (A0A2H3E3Y9)
  uroporphyrinogen III + 4 H(+) = coproporphyrinogen III + 4 CO2 [RHEA:19865]

Sub-pathway: protoporphyrin-IX from protoporphyrinogen-IX
Step 1 of 1: protoporphyrinogen oxidase (EC 1.3.3.4). Genes: ARMGADRAFT_1021228 (A0A2H3CA02)
  protoporphyrinogen IX + 3 O2 = protoporphyrin IX + 3 H2O2 [RHEA:25576]

Not placed at a step:
Other members. Genes: ARMGADRAFT_1092141 (A0A2H3CBX1), ARMGADRAFT_1092133 (A0A2H3CQ67), ARMGADRAFT_981709 (A0A2H3E605), ARMGADRAFT_1009674 (A0A2H3EAW3)
